Organism: Nanchangia anserum C64, genome GCF_015240065.1 (Actinomycetota); 2 of 8 orthologous groups of one pathway present.

- PdxB, 4-phosphoerythronate dehydrogenase (COG1052; EC 1.1.1.290): H8R18_RS04545 (WP_191070919.1, 329 aa), H8R18_RS07485 (WP_194189223.1, 223 aa), H8R18_RS07490 (WP_194189224.1, 138 aa)
  4-phospho-D-erythronate + NAD(+) = (R)-3-hydroxy-2-oxo-4-phosphooxybutanoate + NADH + H(+)
- dxs, Deoxyxylulose-5-phosphate synthase (COG1154; EC 2.2.1.7): H8R18_RS04530 (WP_191070916.1, 620 aa)
  D-glyceraldehyde 3-phosphate + pyruvate + H(+) = 1-deoxy-D-xylulose 5-phosphate + CO2
Not found in this genome: pdxA (COG1995), pdxJ (COG0854), pdxK (COG2240), pdxH (COG0259), SNZ1 (COG0214), SNZ2 (COG0311)

Pathway or system: Pyridoxal phosphate biosynthesis.
